Pathway: RNA polymerase - Methanomicrobium antiquum
KEGG pathway manq03020
Organism: Methanomicrobium antiquum (Prokaryotes > Archaea > Methanobacteriota > Methanomicrobium)
Projected from a reference pathway through KEGG orthologs, so not all of it need apply to this organism.
Class: Genetic Information Processing > Transcription

## Genes
* rpoB (L1994_04990): DNA-directed RNA polymerase subunit [K03044; EC 2.7.7.6]
* L1994_04985: DNA-directed RNA polymerase subunit B'' [K03045; EC 2.7.7.6]
* L1994_04995: DNA-directed RNA polymerase subunit A' [K03041; EC 2.7.7.6]
* rpoA2 (L1994_05000): DNA-directed RNA polymerase subunit A'' [K03042; EC 2.7.7.6]
* L1994_07705: DNA-directed RNA polymerase subunit
* [EC:2.7.7.6]
* L1994_08525: DNA-directed RNA polymerase subunit L [K03056; EC 2.7.7.6]
* L1994_10535: DNA-directed RNA polymerase [K03049; EC 2.7.7.6]
* L1994_03975: RNA polymerase Rpb4 family protein [K03051; EC 2.7.7.6]
* L1994_04980: DNA-directed RNA polymerase subunit H [K03053; EC 2.7.7.6]
* L1994_07735: DNA-directed RNA polymerase subunit K [K03055; EC 2.7.7.6]
* L1994_07725: DNA-directed RNA polymerase subunit N [K03058; EC 2.7.7.6]
* L1994_03635: DNA-directed RNA polymerase subunit P [K03059; EC 2.7.7.6]
